MapMan bin: Lipid metabolism > glycerolipid biosynthesis > phosphatidylglycerol > phosphatidylglycerophosphate phosphatase (PTPMT)
Species: Populus trichocarpa
Database: MapMan bin assignment (PLAZA 5.0)
Identifier: 5.2.7.4
Parent bin: Lipid metabolism > glycerolipid biosynthesis > phosphatidylglycerol

Genes assigned to this bin (4):
- LOC7453910 (phosphatidylglycerophosphate phosphatase PTPMT2)
- LOC18105045 (phosphatidylglycerophosphate phosphatase PTPMT2)
- LOC18094590 (phosphatidylglycerophosphate phosphatase PTPMT2)
- LOC7471644 (phosphatidylglycerophosphate phosphatase PTPMT1)
